Phenylalanine metabolism - Methanomethylovorans hollandica
KEGG pathway mhz00360
Organism: Methanomethylovorans hollandica (Prokaryotes > Archaea > Methanobacteriota > Methanomethylovorans)
Derived from the reference map by orthology, which does not show that the pathway is active here.
Class: Metabolism > Amino acid metabolism

Reactions
* Phenylacetic acid => Phenylacetyl-CoA. ATP + Phenylacetic acid + CoA <=> AMP + Diphosphate + Phenylacetyl-CoA (R02539, EC 6.2.1.30). Catalysed by phenylacetate-CoA ligase: Metho_0361, Metho_0535, Metho_1775, Metho_1893.
* trans-Cinnamate => Phenylpropanoate. Phenylpropanoate + NAD+ <=> trans-Cinnamate + NADH + H+ (R02252, EC 1.3.1.31). Catalysed by 2-enoate reductase: Metho_0353.
* Phenylacetyl-CoA => Phenylacetic acid. Phenylacetyl-CoA + H2O <=> Phenylacetic acid + CoA (R09840, EC 3.1.2.-). Catalysed by acyl-CoA thioesterase: Metho_1773.
* Phenylpyruvate <=> L-Phenylalanine. L-Phenylalanine + 2-Oxoglutarate <=> Phenylpyruvate + L-Glutamate (R00694, EC 2.6.1.1, 2.6.1.9). Catalysed by aspartate aminotransferase: Metho_0198, Metho_0923; histidinol-phosphate aminotransferase: Metho_0451.

Compounds on the reference map, across all species
Pyruvate; Acetyl-CoA; Succinate; L-Phenylalanine; L-Tyrosine; Acetaldehyde; Succinyl-CoA; Fumarate; Phenylpyruvate; trans-Cinnamate; Benzoyl-CoA; Phenylacetyl-CoA; 2-Hydroxy-2,4-pentadienoate; Phenylacetaldehyde; 4-Hydroxyphenylacetate; 3-(2-Hydroxyphenyl)propanoate; trans-2-Hydroxycinnamate; alpha-Oxo-benzeneacetic acid; 3-Oxoadipyl-CoA; D-Phenylalanine; 2-Phenylacetamide; 2-Hydroxy-3-phenylpropenoate; N-Acetyl-L-phenylalanine; 4-Hydroxy-2-oxopentanoate; 3-(2,3-Dihydroxyphenyl)propanoate; Phenylacetylglutamine; 2-Hydroxy-6-oxonona-2,4-diene-1,9-dioate; Phenethylamine; 3-Hydroxyphenylacetate; Phenylacetylglycine; Phenyllactate; Phenylpropanoate; 2-Hydroxyphenylacetate; Phenylethyl alcohol; 2,6-Dihydroxyphenylacetate; Phenylacetic acid; 3-(3-Hydroxyphenyl)propanoic acid; cis-3-(Carboxy-ethyl)-3,5-cyclo-hexadiene-1,2-diol; trans-3-Hydroxycinnamate; cis-3-(3-Carboxyethenyl)-3,5-cyclohexadiene-1,2-diol; trans-2,3-Dihydroxycinnamate; 2-Hydroxy-6-ketononatrienedioate; 5-Carboxy-2-pentenoyl-CoA; (3S)-3-Hydroxyadipyl-CoA; Phenylglyoxylyl-CoA; 3-Oxo-5,6-dehydrosuberyl-CoA; 3-Oxo-5,6-dehydrosuberyl-CoA semialdehyde; 2-Oxepin-2(3H)-ylideneacetyl-CoA; 2-(1,2-Epoxy-1,2-dihydrophenyl)acetyl-CoA

Related pathways
* Glycolysis / Gluconeogenesis; Citrate cycle (TCA cycle); Tyrosine metabolism; Phenylalanine, tyrosine and tryptophan biosynthesis
